Pathway: Biotin metabolism - Candidatus Methanoliparum sp. LAM-1
KEGG pathway melu00780
Organism: Candidatus Methanoliparum sp. LAM-1 (Prokaryotes > Archaea > Methanobacteriota > Methanoliparum)
Projected from a reference pathway through KEGG orthologs, so not all of it need apply to this organism.
Class: Metabolism > Metabolism of cofactors and vitamins

## Reactions
* 3-Ketoglutaryl-[acp] methyl ester => 3-Hydroxyglutaryl-[acp] methyl ester. 3-Ketoglutaryl-[acp] methyl ester + NADPH + H+ <=> 3-Hydroxyglutaryl-[acp] methyl ester + NADP+ (R10116, EC 1.1.1.100). Catalysed by 3-oxoacyl-[acyl-carrier protein] reductase: fabG (MTLP_01430).
* 3-Ketopimeloyl-[acp] methyl ester => 3-Hydroxypimeloyl-[acp] methyl ester. 3-Ketopimeloyl-[acp] methyl ester + NADPH + H+ <=> 3-Hydroxypimeloyl-[acp] methyl ester + NADP+ (R10120, EC 1.1.1.100). Catalysed by 3-oxoacyl-[acyl-carrier protein] reductase: fabG.
